Organism: Mus musculus (translated from human by orthology)

Regulation collected from pathway and interaction resources:
Ar (Androgen receptor) regulates transcription of [this gene product] [HTRIdb; PMID 20610535]
Binding partners, no direction known: Adap1 [HPRD, SPIKE; PMID 12565890, 16189514]; Ccdc85b [HPRD, SPIKE; PMID 16189514]; Sf3a1 [BioGRID, DIP, HINT, HPRD, IntAct, Lit-BM-17, SPIKE; PMID 11533230, 8022796, 17098193, 29360106, 29361316, 30315277, 30975767, 32494006, 33243851, 33961781, 35271311, 36797247, 37165190, 38196034, 38658629, 38778104, 22365833, 30021884, 16189514]; Sf3a2 [HINT, SPIKE; PMID 29360106, 35271311, 17332742]; Smndc1 [HINT, IntAct, SPIKE; PMID 17353931, 33961781]; Snrpa1 [DIP, HINT; PMID 8211112, 29360106, 33961781, 35271311]; Wbp4 [DOMINO, SPIKE; PMID 16055720]

Target: Sf3a3
Identifier: Q9D554
Protein name: Splicing factor 3A subunit 3